Regulon: Traes_1AL_2CAAB9D4A targets (part 2 of 3)
Species: Triticum aestivum
Database: PlantRegMap

Genes with the motif in their promoter, continued:
Traes_2AS_AC9886ABC, Traes_6BL_2546C9F2A, Traes_1DS_867DF5FA9, EPlTAEG00000000112, EPlTAEG00000004307, Traes_1BL_0720A52EA, Traes_7DL_7CAF8712F, Traes_5BL_6E7A255A7, Traes_2DS_C67148428, Traes_2AL_606B35A92, Traes_4AL_1D16F2AC3, EPlTAEG00000002191, Traes_7DS_2D5054AF7, Traes_2AL_09333829B, Traes_2DL_A05F79AA8, Traes_6DL_D783FD1E6, Traes_5BL_2D50EC294, Traes_4AL_C6DEABC36, TRAES3BF020100140CFD_g, Traes_1DL_B53526AB1, Traes_2BL_5D7F625A7, EPlTAEG00000000567, Traes_5AL_60A7FE926, Traes_1AS_8E8E8C629, TRAES3BF008600010CFD_g,
Traes_4BS_48480B80C, Traes_2BS_600EADF8E, Traes_4AL_EA7F69029, Traes_1DL_BD63909EE, Traes_4DL_6FC5CC3AB, Traes_4AL_824C5E0F6, Traes_6AL_267621C7A, Traes_2DL_8A7142982, EPlTAEG00000008127, Traes_7AL_8AE463992, Traes_5AL_B26E3C2C8, Traes_3AS_1548F8F5A, EPlTAEG00000001433, Traes_2BL_7090C887C, Traes_2AS_723F920A5, Traes_5BS_64585BEB2, Traes_2BL_8CFC7422F, TRAES3BF067800220CFD_g, TRAES3BF267600030CFD_g, Traes_6AL_5B7ABAB4B, Traes_5DL_643C4524A, Traes_1BL_FCC5BBD94, Traes_2AL_AB04643C9, Traes_4BS_DA552798D, EPlTAEG00000002522,
Traes_2AL_BA3CC0116, Traes_4AL_DCE84CDD3, Traes_3AL_697247353, Traes_6AS_4BFFE9576, TRAES3BF130100040CFD_g, Traes_4AS_E2173AB1D, Traes_2BS_6CBC3A542, Traes_1AL_A33272A161, Traes_6BS_4D03398A8, TRAES3BF104400140CFD_g, Traes_3DL_266169C52, Traes_4BS_BD47B310E, Traes_2AL_FEE95162A, Traes_6AL_584A2B1AE, Traes_4DS_62AC02738, Traes_2BL_7514C1489, Traes_4BS_05C2C488C, Traes_6BL_A983CF655, Traes_4BL_1A24B6F2B, Traes_2DS_0BDFD6AEE, Traes_1BL_AB6212E5B, Traes_2BL_79BE950BA, Traes_2DL_2C1BC1E82, Traes_5BL_E306D3A271, Traes_7BS_620C9EB66,
Traes_7AS_D3B63F15B, Traes_3AS_47509E56F, Traes_1AL_6A43E664E, EPlTAEG00000005540, Traes_1DL_BE3693D27, Traes_4DS_CF9191D65, Traes_2DS_AD8820C42, EPlTAEG00000007775, EPlTAEG00000008745, Traes_5AL_01E8A286A, Traes_5BS_DF9D0036D, Traes_7AL_8CD3B9289, Traes_4AL_58194AF33, Traes_4AS_54BF97788, Traes_1DS_B0BC86A75, Traes_5BL_010E1E2A3, Traes_6AS_EF42429FE, Traes_7AL_61D317A85, EPlTAEG00000006849, EPlTAEG00000006424, Traes_6AS_483CA129D, Traes_6AL_1AF0391B3, Traes_2BS_101E8FAC1, Traes_5DL_6205A8CCD, Traes_4AL_95B3B5217,
Traes_4AL_8F36E981C, Traes_7AS_9891C3B5A, Traes_7BS_BC8FDB6E0, EPlTAEG00000006475, Traes_4DL_93ED29C3E, Traes_7AS_DA93FCA8D, TRAES3BF045500130CFD_g, Traes_6AL_E5C90EF9A, Traes_6DL_BB89C4FC1, Traes_2DL_82CCFEF57, Traes_1BL_356AA0A40, Traes_3AL_20144CE84, Traes_5BS_9BD712292, Traes_7DL_86B4ED180, Traes_6BL_3D04C0CF7, TRAES3BF032000030CFD_g, Traes_1DS_0E294C477, Traes_6DL_D81C60D57, Traes_4AL_F6A292ACF, TRAES3BF007300340CFD_g, EPlTAEG00000003373, Traes_4DS_692DEBEEA, Traes_1BL_2342E70C5, Traes_6DS_18E7954D6, Traes_1BL_5C07BE2D0,
Traes_2DL_7AEA2AF75, Traes_2AS_463DA396F1, Traes_5BS_E4348114B, Traes_7DS_5FDC3F8AE, Traes_7BS_E47905245, Traes_3DS_B6A471CAA, TRAES3BF136000030CFD_g, Traes_2AS_76D816EE4, Traes_1BL_A1A6E39BD, Traes_5DL_88EED21D7, Traes_3AL_D84B9C7DB, Traes_5DS_511F35A45, TRAES3BF034300010CFD_g, Traes_5AS_61A0D9DD6, Traes_5BS_138B56F09, Traes_2BL_C1B50C61E, Traes_4BS_EE827E0AE, Traes_6BL_ACE5A7934, Traes_2BL_724B92A88, Traes_1BS_984B78A41, Traes_6DL_FE3195208, Traes_2DS_62C233677, Traes_6BL_89C0B1AD2, Traes_7DL_B2617A3F5, Traes_1AL_E7E81315A,
Traes_7AS_402479BA7, Traes_1BL_469FA45C6, Traes_1AL_0D9C3AC58, Traes_2AL_94609056C, Traes_4AS_0043097E5, Traes_7DS_327237DBB, Traes_5BL_DA36E44C41, Traes_2AS_C169C7717, TRAES3BF071300080CFD_g, Traes_7DL_256052E7D, Traes_2BL_215FE5DDE, Traes_5DL_32AE8E2A6, Traes_2AL_639D9B804, Traes_2BS_199C1DA12, Traes_2BL_C6A0AF0E7, EPlTAEG00000006103, Traes_5DL_828B0D1D0, Traes_7BS_DA51B71D3, Traes_1BS_452397C28, Traes_2AS_4C4190DEB, Traes_5DL_449478BCB, Traes_2BL_FDFA55060, Traes_5BL_DA36E44C4, EPlTAEG00000010012, Traes_1DL_BDC7D4BB8,
Traes_4BL_88634CB1B, Traes_3DL_DF44499A61, EPlTAEG00000010076, Traes_5AL_2570FD4B71, Traes_6AS_D1FB64A8B, Traes_4AS_4B41E8866, Traes_2AL_A26170C43, TRAES3BF034800020CFD_g, Traes_7BL_F6C6D23AB, TRAES3BF096800020CFD_g, TRAES3BF044000010CFD_g, Traes_2AL_5A38EC35D, Traes_6BL_D92BA0B38, Traes_7DL_E95F49CC7, Traes_6AS_472331C3D, Traes_4BL_0BF3781A4, Traes_7DS_8AC64788B, Traes_7AS_3CB33B322, Traes_5BL_67E130148, Traes_1AL_0F8C3E95F, Traes_6DS_9EE760200, Traes_7BL_F0FD21B4D, Traes_2AL_B2702445B, Traes_1BS_F120D5302, Traes_4DL_4F32E7029,
EPlTAEG00000004700, Traes_7AL_DF44499A6, Traes_1BL_7DF4DFB16, Traes_4DS_49B5FC871, Traes_7BL_22CF70F5D, Traes_2AL_8CFC7422F, Traes_4AL_D0A575832, Traes_6BL_F3A5A99E6, Traes_2AS_168A5BD04, Traes_5BL_B6051DD37, Traes_2BS_EF206954D, Traes_4DL_5C0B9E7D7, Traes_2BS_23E6D0786, EPlTAEG00000001260, Traes_2AS_5AC5CDB7D, Traes_4AL_21D75AE88, EPlTAEG00000002960, Traes_3DS_A9E79CB5F, Traes_7DS_CFEC4B91A, Traes_7AS_9BD877609, Traes_5AS_16EE90EB4, Traes_1BS_E27E48248, Traes_1BS_C7D284CC1, Traes_5BL_5F3044392, Traes_1BS_09D45F3A8,
Traes_3AL_DBE6E17DB, Traes_1DL_5E9D2190E, Traes_2AL_A7FF82555, Traes_6BS_7F788E8F0, Traes_2DS_4DEB4BB3D, Traes_5DL_F1ECA7165, Traes_7DS_656597525, Traes_5BL_92159B5D4, EPlTAEG00000006290, Traes_2AS_28AE2B07E, Traes_1AL_CF6B4931E, Traes_6DL_8CC003C71, Traes_2DL_BE754F0C1, EPlTAEG00000009100, Traes_1BL_206DD5100, Traes_3AL_796CCD0301, Traes_6DL_2CA635009, Traes_2AL_044127979, Traes_2BL_C49119BFB, Traes_6AS_7DFA8A09B, Traes_4BS_02DD61E38, EPlTAEG00000000829, Traes_7AS_B10376E93, Traes_6DL_F101C7DB6, Traes_2DL_9618FA85A,
Traes_4DL_C8EF48EC3, Traes_2BL_C5A6B3291, Traes_5BL_0D76D563F, EPlTAEG00000010167, Traes_5AL_44F8C28B0, Traes_3AS_7529A2159, Traes_1AS_6E29D33FE, Traes_2DS_B1C947D2B, Traes_2AL_7D38CC007, Traes_6DL_97835A538, Traes_2DS_3B60DCFE9, Traes_1AS_0CA7B1FC3, EPlTAEG00000005334, Traes_6DL_1F733F3F5, EPlTAEG00000001911, Traes_4AL_795326026, Traes_7DL_A71E2D464, Traes_5BL_990D22FED1, EPlTAEG00000006583, Traes_1DL_797D879AB, Traes_7DS_996B0734B, Traes_5BS_8598410AA, TRAES3BF036000040CFD_g, Traes_2BL_F33ACFA9E, Traes_1DS_F224B262E,
Traes_3B_91AED5BAA, Traes_6DL_603E32A07, Traes_7AS_EACFD92AA, Traes_3AS_DFF241D83, Traes_4BS_C1F4F41E9, Traes_2DL_BD2240F9D, Traes_6AL_F264149FA, Traes_6BL_05BB1DD07, TRAES3BF128500130CFD_g, TRAES3BF086600020CFD_g, Traes_4DL_51CE2632E, Traes_1DL_1052E8F08, Traes_3AL_81C985682, Traes_5BS_88AF62B60, Traes_2DL_B0054AAC7, Traes_3B_F00776502, Traes_7BS_D53D5F719, Traes_2AL_75BA2B85B, Traes_1BS_DF44499A6, EPlTAEG00000003431, Traes_4BL_9373B8CC8, Traes_2AS_61CA8D503, Traes_4AS_56B8F305C, Traes_3AL_C7D284CC1, TRAES3BF010300030CFD_g,
Traes_6AL_36AE1B4CF, Traes_5BL_B39EC36F0, Traes_3AL_9321D26CA, Traes_2DS_DAE3C8A5B, TRAES3BF093600130CFD_g, Traes_2AS_F55243E0C, Traes_6BS_444F0E79E, TRAES3BF030400100CFD_g, Traes_7BS_049B6881C, Traes_4BS_8BA443474, Traes_4DL_0495CA3EA, Traes_1DS_0CE4F46E2, Traes_1BL_6DCCDFA8F, Traes_3DL_5E2342C78, Traes_2AL_AC9DFE7D2, Traes_4AL_423C81605, TRAES3BF082400020CFD_g, Traes_2BL_55007EC0A, EPlTAEG00000001099, Traes_2BL_26EEE5400, Traes_3AL_61A197D7D, Traes_2AL_FB2B6601D, Traes_1AL_954898895, EPlTAEG00000008661, Traes_7AS_8A431A5991,
Traes_2AL_89FB23D16, TRAES3BF066200040CFD_g, Traes_1DS_9477905DB, TRAES3BF052600010CFD_g, Traes_4AL_9322EE446, Traes_2AS_FD9DC88CA, Traes_5DL_0B769D390, Traes_2DS_B8DAE16C8, Traes_2DL_BA1B746DF, Traes_3B_C464A83A7, Traes_4AS_04E4A0063, Traes_4BS_D33A94422, Traes_7AL_ED4188A20, EPlTAEG00000003549, Traes_3DL_3F673BCAE, Traes_2DS_C8D225786, Traes_2BS_3FEDED0E8, Traes_2BL_9608FE3B0, Traes_3DS_2C3897397, Traes_3AL_C7D284CC11, Traes_7BL_A201C1A091, Traes_2BL_81FAC06A5, Traes_7BL_22471AB45, Traes_5DL_D9C58C735, Traes_6AS_9EB477620,
Traes_2AS_2D122E582, Traes_2DS_97EC0E281, Traes_2DS_E941ADF2D, TRAES3BF155600030CFD_TG, Traes_6AS_428546CD6, Traes_6BL_03CE8DD73, Traes_3AL_38265E97D, Traes_7DS_2545C4835, Traes_5AS_DF44499A6, Traes_5AL_2B25AD58F, Traes_4BL_84FB34471, Traes_4DL_00F68778B, Traes_6BL_5A2DB8F78, Traes_2DL_C33F74341, Traes_2BL_339DA54CB1, Traes_2AL_0EDE4D3C0, Traes_2AL_408A7C38B, Traes_5BL_BF2F369A9, Traes_4AL_5A95E58C0, Traes_1DL_E6CCBD3D4, Traes_2AL_779593991, Traes_5DL_192FD9C3C, Traes_2AS_463DA396F, Traes_7AS_FDAB4F643, EPlTAEG00000002468,
Traes_2BS_C7D284CC1, Traes_7AL_6312C917B, Traes_7AL_F507A9C43, Traes_6AS_E011BC5BB, Traes_4DL_B47E6C12D, Traes_2DL_63B4458BF, Traes_7DS_3A130381E, Traes_1AS_D98E3A357, Traes_5DL_A17C50575, Traes_6BL_02C69069F, Traes_7DL_9A558BB33, Traes_7DL_C8E2918AA, Traes_5DL_F5F8899DE, Traes_7BS_CFB37EE49, Traes_1AL_43200AFF0, Traes_7DL_EB66E1323, Traes_6BL_46C702AC1, Traes_7AL_AC1CA5D2B, Traes_2AL_1DE6DDCFD, Traes_3DS_96F7D8AB6, Traes_5BL_CB9247340, Traes_2BS_136E5BE41, Traes_6DS_152E971F8, Traes_1AS_2E8E096B8, Traes_4AL_D5A87654A,
Traes_7AL_1B44F545C, TRAES3BF159000010CFD_g, Traes_3DL_0E549AF9C, Traes_4BS_C94B9A955, Traes_3DS_A49C7987F, EPlTAEG00000005764, Traes_4AL_934E4A576, TRAES3BF028700070CFD_g, Traes_1DL_58E642BD0, Traes_1DL_3114FF3AA, Traes_7DS_C5781EA42, Traes_1AL_F8D00B765, Traes_3DL_DC0F25CFD, Traes_6DS_ADB19C6E6, Traes_3B_C7D284CC13, Traes_7AL_4A518CDE1, Traes_7BL_71504462E, Traes_7DS_EC04B88B4, Traes_4DS_A751A891F, Traes_4BS_F7AE49D2E, Traes_5BL_6CEDB18D3, Traes_6AL_61AFCF7B0, Traes_5DS_9B9365AF71, Traes_4AL_5DE83AEC8, EPlTAEG00000005561,
Traes_6BS_86336D977, Traes_5AL_3B78BDDEA, Traes_7AS_8A431A599, Traes_5BL_C205AA973, Traes_1DS_BE5C57665, Traes_6BL_1F1B6E7F8, EPlTAEG00000007767, TRAES3BF144500010CFD_g, Traes_2AS_1BCD8C55D, Traes_2BL_49C00B058, Traes_4BS_D7EB9C2DE, Traes_7AL_EB08EE301, Traes_1AL_29047BC2B, Traes_5BL_990D22FED, Traes_6DL_0CE0B6493, Traes_4AS_34DFBA49B, Traes_3B_8CFC7422F1, Traes_2BL_CBE46C486, Traes_5BL_56E52A2FC, Traes_4DL_C9976C296, Traes_6BS_C7BF687C2, Traes_7DL_EBEF5B3FC, Traes_2BL_DA615F345, Traes_5DL_930CD7583, Traes_5DL_5A7463046,
EPlTAEG00000007902, Traes_5AL_4A88E0A3A, Traes_4AS_1EEC3AC50, Traes_4AS_A50CAB21D, Traes_2DL_DEC20E38B, Traes_1AL_25853F7FF, Traes_5AS_594BD05CA, Traes_1DS_26788CFD4, Traes_4AL_6A4A1D3B0, Traes_7BS_3F214AB4B, Traes_5DL_E5141A6E7, Traes_4DS_7F093892D, Traes_6DL_EBDB16530, Traes_5AS_59959F60C, Traes_1DL_9DC127B0C, Traes_2DL_FAF4631B2, Traes_2BL_0CC943834, Traes_5BS_33E88D301, Traes_6BL_BE49FDA0B, Traes_1DL_8E42DD294, Traes_5DL_3839D83EB, EPlTAEG00000005212, Traes_7BL_A51BC9795, Traes_1AS_9BC6FF489, TRAES3BF030400090CFD_g,
Traes_3DS_4EDC067FB, Traes_6DL_22917F84C, TRAES3BF048800080CFD_g, Traes_2AL_8DA353023, Traes_2BL_11A381E97, Traes_6BL_7B7333FEF, EPlTAEG00000002514, Traes_5DS_5B786AED9, TRAES3BF116800020CFD_TG, Traes_2BL_221EC0BB1, EPlTAEG00000003487, Traes_6AS_1FFFE0120, Traes_2AS_F4CEC9849, TRAES3BF093600030CFD_g, Traes_7BS_CDBA91DCE, Traes_5DS_D4BB47BEB, Traes_7AS_66F725BE8, Traes_5DL_C48FC795E, Traes_2BS_40968B152, Traes_3AS_67C8451AC, Traes_1AL_CD95FCC1F, Traes_6DL_64EDA85A0, Traes_3AS_77794D3E0, Traes_2BL_DF9C64D98, Traes_1BS_403DBC53C,
Traes_7AL_53ECA4525, EPlTAEG00000009339, Traes_6DL_17B0784C6, Traes_5AL_317F1D8A8, TRAES3BF115600040CFD_TG, Traes_6DS_AD8F57649, Traes_2BS_4138269E5, Traes_4BS_B87958772, Traes_5DL_9D5251A59, TRAES3BF060100010CFD_g, Traes_2BL_32112BA58, Traes_7AL_D2D66ED9D, TRAES3BF024300310CFD_g, Traes_5BL_63DA0055E, Traes_2DL_EA93B788F, Traes_3AS_2755E639C, Traes_3AL_88BDA26A5, Traes_7BL_F4360213B, Traes_4BS_FA76F97A6, Traes_5DL_FB6BDF277, TRAES3BF067800030CFD_TG, Traes_7DL_4F9FC8816, Traes_1AS_5CB1B76C7, Traes_6BL_BF52F50C2, Traes_3B_9C03707F11,
TRAES3BF007300120CFD_g, Traes_5DL_D7AD8B1ED, Traes_6DL_9BE52E6A4, Traes_2AL_5D553BA8A, EPlTAEG00000001316, Traes_7BL_B012744EB, Traes_2BL_76BE4AAF8, TRAES3BF036800180CFD_g, EPlTAEG00000000246, EPlTAEG00000008105, Traes_4AS_DFA1CE43B, Traes_4BS_ACC9B8927, Traes_2DL_FFB750714, Traes_4DL_78DC0991D, Traes_5AL_FF147CD95, Traes_1AL_2F26F5C45, Traes_7BL_DB71F86C2, Traes_5BL_2BF4E1C70, Traes_1AS_60E39D0AE, Traes_7BL_1967826F1, Traes_2AS_2789D739C, Traes_3DL_044EF9E7B, Traes_1AL_3B7DD6F4F, Traes_2AL_92DA54F9C, Traes_4AL_EC42A6A67,
Traes_7AL_B0D69806F, Traes_5AL_75FB3E64E, Traes_3AS_09981CC5C, Traes_1BL_0C8D1B6F4, TRAES3BF024100010CFD_TG, Traes_2DL_7A912B2E9, Traes_5DL_6841A51D8, Traes_6AL_D9D974CAF, EPlTAEG00000006155, Traes_1BL_85800A502, Traes_7DL_98846F89F, Traes_2BL_8FED05903, Traes_6AS_2C86173661, Traes_1BL_613E59F39, Traes_3AS_12C167A84, EPlTAEG00000000008, Traes_4DS_7561C1ED1, EPlTAEG00000000355, Traes_4DS_05A9B2D47, Traes_4BL_CE02BBD12, Traes_2BL_6E1115609, TRAES3BF265800060CFD_g, EPlTAEG00000009495, Traes_6BS_424526BF3, Traes_6DL_5410C72C7,
Traes_2DS_F9515B672, Traes_5DL_1913CB542, Traes_2AL_DD40B9C39, Traes_6BL_51347564B, Traes_6DL_9F91FEADD, Traes_4DL_FF875392B, Traes_2DL_BDECC07BD, Traes_2BS_E74F63B7B, Traes_6BL_F0B4F2556, Traes_5DS_B99228151, Traes_3B_C7D284CC12, Traes_7AL_C8617C96B, Traes_4BS_E6AABDFCB, Traes_6BS_68CFC7855, Traes_5DL_AC71DE264, Traes_7DS_1683F0E99, Traes_4AS_50E593009, EPlTAEG00000005158, Traes_1AL_5F65C4004, Traes_7BS_819AA1BA6, TRAES3BF033900010CFD_g, Traes_1AL_11D1FC441, Traes_4DS_1E7D4F2CB, Traes_2AS_C0D44124A, Traes_6BL_9E82CDBD1,
Traes_1BS_8BE40563C, Traes_1BL_D2C0285B1, EPlTAEG00000007043, TRAES3BF109600010CFD_g, Traes_5BL_2F8D8EC8D, Traes_2DL_8AF5EDE87, Traes_1AS_098F84A6A, Traes_7BS_C80D337FD, EPlTAEG00000006798, EPlTAEG00000006957, Traes_3AL_FCAB1100B, EPlTAEG00000006410, Traes_5BS_A5532B750, EPlTAEG00000001900, Traes_4DS_261E93270, TRAES3BF266400040CFD_TG, Traes_7DL_2632434D91, Traes_7BL_64A1E7C6A, Traes_7AS_B54CE2C73, Traes_2DL_80DD45E69, EPlTAEG00000008210, Traes_1AL_96D184BF0, Traes_6BS_D6A827CDC, Traes_7AL_A553CD714, Traes_5BL_B1B876BCF,
TRAES3BF073600110CFD_g, Traes_1DL_3132E9CF6, Traes_7BS_76BE85982, TRAES3BF154600030CFD_g, Traes_2BL_6526B0743, Traes_1BL_CB359046A, EPlTAEG00000004283, Traes_7DL_DA4C21338, Traes_2DL_F3A7C2E7B, Traes_1AL_5EE9A39A2, Traes_6AS_0520AAF4F, Traes_6AS_8DED30A62, EPlTAEG00000006626, Traes_7DS_50BD1435E, EPlTAEG00000003511, Traes_7AS_87F396D76, Traes_1AS_6AC8C20AE, Traes_2DS_8445C667B, Traes_2BS_E89B83A0B, Traes_5BL_EEB05697F, Traes_6BL_07FCFDD8D, Traes_2AL_078F7275E, Traes_7BS_3232D7FAC, Traes_1AL_DF44499A6, TRAES3BF116200380CFD_g,
Traes_5DL_F89F21E65, Traes_3B_0DC397968, EPlTAEG00000004811, EPlTAEG00000004567, Traes_5BL_5EB1D5813, Traes_7BS_95DEE5C9D, Traes_1DS_CD37D3A95, Traes_6BS_7795E42DB, Traes_4DL_88ABAD6C0, Traes_2BS_EC3C5A358, Traes_2BL_B2279E4B1, Traes_7AL_E4AC651D8, Traes_2BS_72656E777, TRAES3BF048700020CFD_g, TRAES3BF280100020CFD_g, Traes_2AL_CE9A17991, Traes_2AS_82CA9638C, Traes_1AL_FE03E37F9, EPlTAEG00000001873, TRAES3BF007000050CFD_g, Traes_6AL_78DDE990E, EPlTAEG00000005439, Traes_7DS_3E0641CD5, Traes_5BS_F5CC380DC1, EPlTAEG00000004199,
Traes_3AS_42F2D9445, Traes_2AL_22B98E5D5, Traes_6BL_71992735B, Traes_3AL_A247403D2, Traes_6DL_4C3F04219, Traes_1AS_22FFA416C, EPlTAEG00000007200, Traes_1AS_A886B2334, EPlTAEG00000005011, Traes_4BS_ED206A2BB, Traes_1AL_0631D049F, EPlTAEG00000003392, Traes_5DL_BF4213CF4, TRAES3BF024200010CFD_g, Traes_4DS_149AF313B, Traes_6BS_388F72032, EPlTAEG00000008264, EPlTAEG00000007373, Traes_3AS_C34605031, Traes_2DL_A7033A42C, Traes_1AL_1A4360D8E, Traes_4AS_B1D4048C4, Traes_3AL_8F194B409, Traes_2BL_BFA75D761, Traes_2BL_07AD14DF5,
Traes_2AL_272F7A170, Traes_7BL_3A31FC2C2, Traes_5DL_DE9A8CD90, Traes_4BS_E6E48BD2A, Traes_7BL_9245842D2, Traes_7AL_7D2ACC986, Traes_1BL_09C6FEACB, TRAES3BF078700030CFD_g, Traes_2BL_5C0BB4BED, Traes_5DL_F84BF5205, Traes_1BL_25B8AB99E, Traes_5DL_0BA03F514, Traes_4AL_F1AF81647, Traes_4AL_BAEC80BF7, Traes_6BS_37ECB1E16, Traes_7DL_53FE7ED2B, Traes_7BL_65036A04D, TRAES3BF030100110CFD_g, Traes_5BL_D45BBFEBC, Traes_4BL_7CB91C0F4, Traes_1AS_88C48C6BC, TRAES3BF039900010CFD_g, Traes_5BL_C7D284CC1, Traes_1AL_121B2E9AD, Traes_6DL_C149C3F93,
Traes_5DL_C7D284CC1, EPlTAEG00000010017, Traes_5DL_21529A726, Traes_3B_275DFA2FB, Traes_3DS_A915DCEAE1, Traes_4DS_429FC4B421, Traes_5BL_20D205FF3, Traes_1BL_6FE4EB955, EPlTAEG00000003387, Traes_2AS_AC9886ABC1, Traes_7DL_98846F89F1, Traes_2AL_0113F3335, Traes_5BL_41B61C58F1, TRAES3BF091300050CFD_g, Traes_7AL_D1DB1B9EE, Traes_6BL_5752477D4, Traes_1BS_1955031B1, Traes_6DL_6BFC1BFFF, Traes_3DL_9303701F0, Traes_4AS_620D02FAE, Traes_4AL_37B6568C5, Traes_4AS_B8A5424CD, Traes_1BS_BF9F30106, TRAES3BF053100090CFD_g, Traes_7DS_967C54D2A,
Traes_4DL_8B3A637CF, Traes_2BS_742653D66, Traes_4DL_DF44499A6, Traes_2AS_7D38CC007, Traes_7AS_B8E8A2F55, Traes_4DL_05711A2B1, Traes_3B_ADAE63DE3, EPlTAEG00000006633, Traes_5BL_957667409, EPlTAEG00000005708, Traes_5DL_25FD8BD31, Traes_4BL_CC3E282A71, EPlTAEG00000001169, Traes_2AL_496DBD0EB, Traes_1AL_A80C25B62, Traes_4DS_CF30C450C, TRAES3BF099800030CFD_NCG, Traes_3DS_E61B9BA62, TRAES3BF082200010CFD_g, Traes_2AS_2836AF501, Traes_6BS_4F47E0700, Traes_4DL_FB86582B5, Traes_5BL_4BFE76791, Traes_6DL_F22923A16, Traes_1BL_263DE6AA9,
EPlTAEG00000001983, Traes_2AL_1C9BB6951, Traes_5BL_7643D8ADE, TRAES3BF168600010CFD_TG, Traes_6BS_9190A139B, Traes_2DL_B32203C91, Traes_1BL_67DE12110, Traes_2DS_651F3DCBE, Traes_5BS_18387A867, Traes_7DL_C53F194BA, Traes_6DS_D0D64D36D, Traes_1BL_D5A79E566, EPlTAEG00000005467, Traes_5DL_354B64946, Traes_2DL_7BD77A58C, Traes_6BS_C6A824E68, Traes_1BL_D62755E8A, Traes_6DL_24CA389BD, Traes_3B_187E0934C, Traes_6BL_CD5BDF8F7, TRAES3BF105000010CFD_g, Traes_1BL_72110F11A, Traes_1AS_3EE9FB7AD, TRAES3BF053100240CFD_g, Traes_2DS_C2EC0FB60,
Traes_4DL_9264FDAD8, EPlTAEG00000009301, EPlTAEG00000004258, Traes_1BL_C2C83A846, EPlTAEG00000004206, Traes_5BS_BEDEE76B6, Traes_4DS_9887C5315, Traes_2BS_68A7179D8, Traes_7DL_054ECBD76, Traes_2BL_522C7CFD2, Traes_4DS_2AB13CA30, Traes_5DL_0FE06DB03, Traes_4DL_46C17FA89, Traes_2BL_C2D7059E6, Traes_6DL_F65A319B4, TRAES3BF016900050CFD_g, TRAES3BF067800090CFD_g, Traes_6DL_7D596276D, EPlTAEG00000009436, Traes_1BL_A3364B76E, TRAES3BF001900010CFD_g, EPlTAEG00000000068, EPlTAEG00000004195, Traes_2AS_1FA413046, TRAES3BF029800020CFD_g,
Traes_2BL_0AB12C0A8, Traes_5BL_DF44499A6, Traes_2BL_FCF452681, TRAES3BF066700010CFD_TG, EPlTAEG00000007444, Traes_3AL_D26C8906B, EPlTAEG00000002704, Traes_1DS_2A9C77EAF, Traes_6AL_36AE1B4CF1, Traes_1BL_117662398, Traes_5BS_F78EF3C39, Traes_7AS_4E40525C1, Traes_4BL_F49830790, Traes_2AL_63B2E5BC2, Traes_2BL_6097FE67E, Traes_4BL_7E1CB86C9, Traes_5DL_E82D6D246, Traes_4AL_AC322634F, Traes_2AS_7D38CC0071, EPlTAEG00000003649, Traes_1DS_F1A1BFDA2, Traes_5DL_150839547, EPlTAEG00000007628, EPlTAEG00000010136, Traes_5AS_7D38CC007,
Traes_6BL_9BF9471341, Traes_5DS_CB3830B22, Traes_6AS_8A7A8CC98, Traes_6DS_13C0D37E1, Traes_4BL_7EBF7B708, Traes_6BL_90B94F639, Traes_5AL_1C2C44A68, EPlTAEG00000000039, EPlTAEG00000010027, Traes_1BL_C86F8C02A, Traes_6DL_DF44499A6, Traes_7AL_CA3D296A7, Traes_2AL_EC5BAFC1A, Traes_2BS_E74568BC4, Traes_6AS_9E2248EE8, Traes_3AL_361D40689, Traes_4AS_E6967DAA8, Traes_2DL_7923A2796, Traes_2AS_195F8322C, EPlTAEG00000007744, Traes_5DS_F49283B77, Traes_6BS_59997C24A, Traes_7AL_A0B37A205, Traes_2AL_B5CA5098F, Traes_2BL_C6251F509,
Traes_4AL_18696DF2E, Traes_6BS_317F1D8A8, Traes_2AL_F5BD61A44, Traes_5DL_18012D0A9, Traes_7BL_B012744EB1, Traes_6BS_6311CB06E, EPlTAEG00000003513, Traes_1BL_37FC4C2ED, Traes_6DL_29F3EDA86, Traes_1AL_994D1C909, Traes_1AS_414A736FF, Traes_4AL_E44C6DAD41, Traes_2DS_4F84CCB5F, Traes_2AS_3AFDFF73E, Traes_2DL_416CE19A5, Traes_2DS_385C95A2A, Traes_1AS_25789107B, Traes_3DL_3AB5E01CA, Traes_2DL_2AE90059F, TRAES3BF041100010CFD_g, Traes_1AS_59DAB370F, Traes_6BL_19B3D0895, Traes_2BL_C594B831F, Traes_7DL_1EF421EF3, Traes_6BL_7C7A6D804
